Organism: Ostreococcus lucimarinus
Source: MapMan bin assignment (Mercator4 X4, Ensembl Plants 39)

Subfamily ABCB transporter (4):
OSTLU_28662 OSTLU_48483 OSTLU_50812 OSTLU_13171

Subfamily ABCC transporter (1):
OSTLU_35503

Subfamily ABCD transporter (2):
- OSTLU_10028 (ABC(ABCD) family transporter: long-chain fatty acid)
- OSTLU_43996 (ABC(ABCD) family transporter: long-chain fatty acid (ALDP-like protein))

MapMan bin: Solute transport > primary active transport > ABC superfamily > ABC1 family
Identifier: 24.1.3.1
Parent bin: Solute transport > primary active transport > ABC superfamily
Child terms with annotated genes: Solute transport > primary active transport > ABC superfamily > ABC1 family > subfamily ABCB transporter (4); Solute transport > primary active transport > ABC superfamily > ABC1 family > subfamily ABCC transporter (1); Solute transport > primary active transport > ABC superfamily > ABC1 family > subfamily ABCD transporter (2)
